A KEGG organism pathway
Organism: Paremcibacter congregatus (Prokaryotes > Bacteria > Alphaproteobacteria > Paremcibacter)
The steps and any description are KEGG's general ones. This genome's genes are matched to them by orthology.

## Reaction sequence 1
(1) Pyruvate + Thiamin diphosphate => 2-(alpha-Hydroxyethyl)thiamine diphosphate. Pyruvate + Thiamin diphosphate <=> 2-(alpha-Hydroxyethyl)thiamine diphosphate + CO2 (R00014, EC 1.2.4.1). Catalysed by pyruvate dehydrogenase E1 component subunit alpha: pdhA (FIV45_07345); pyruvate dehydrogenase E1 component subunit beta: FIV45_07350.
(2) 2-(alpha-Hydroxyethyl)thiamine diphosphate + Enzyme N6-(lipoyl)lysine <=> [Dihydrolipoyllysine-residue acetyltransferase] S-acetyldihydrolipoyllysine + Thiamin diphosphate (R03270, EC 1.2.4.1). Catalysed by pyruvate dehydrogenase E1 component subunit alpha: pdhA; pyruvate dehydrogenase E1 component subunit beta: FIV45_07350.
(3) [Dihydrolipoyllysine-residue acetyltransferase] S-acetyldihydrolipoyllysine <=> Acetyl-CoA + Enzyme N6-(dihydrolipoyl)lysine. Acetyl-CoA + Enzyme N6-(dihydrolipoyl)lysine <=> CoA + [Dihydrolipoyllysine-residue acetyltransferase] S-acetyldihydrolipoyllysine (R02569, EC 2.3.1.12). Catalysed by pyruvate dehydrogenase E2 component (dihydrolipoyllysine-residue acetyltransferase): FIV45_07355.
  Alternative to steps 1-3: Pyruvate => Acetyl-CoA. Pyruvate + CoA + NAD+ <=> Acetyl-CoA + CO2 + NADH + H+ (R00209, EC 1.2.1.104). Catalysed by pyruvate dehydrogenase E1 component subunit alpha: pdhA; pyruvate dehydrogenase E1 component subunit beta: FIV45_07350; dihydrolipoyl dehydrogenase: FIV45_00865, lpdA (FIV45_07360), lpdA (FIV45_08460); pyruvate dehydrogenase E2 component (dihydrolipoyllysine-residue acetyltransferase): FIV45_07355. Alternatively: 2 Reduced ferredoxin + Acetyl-CoA + CO2 + 2 H+ <=> 2 Oxidized ferredoxin + Pyruvate + CoA (R01196, EC 1.2.7.11). Catalysed by 2-oxoglutarate/2-oxoacid ferredoxin oxidoreductase subunit alpha: FIV45_07515; 2-oxoglutarate/2-oxoacid ferredoxin oxidoreductase subunit beta: FIV45_07520.
(4) Enzyme N6-(dihydrolipoyl)lysine <=> Enzyme N6-(lipoyl)lysine. Enzyme N6-(dihydrolipoyl)lysine + NAD+ <=> Enzyme N6-(lipoyl)lysine + NADH + H+ (R07618, EC 1.8.1.4). Catalysed by dihydrolipoyl dehydrogenase: FIV45_00865, lpdA.

## Reaction sequence 2
(1) Phosphoenolpyruvate + CO2 => Oxaloacetate. Orthophosphate + Oxaloacetate <=> H2O + Phosphoenolpyruvate + CO2 (R00345, EC 4.1.1.31). Catalysed by phosphoenolpyruvate carboxylase: FIV45_14035.
(2) Oxaloacetate <=> (S)-Malate. (S)-Malate + NAD+ <=> Oxaloacetate + NADH + H+ (R00342, EC 1.1.1.37). Catalysed by malate dehydrogenase: mdh (FIV45_00840).

## Reaction sequence 3
(1) (S)-Malate <=> Pyruvate + CO2. (S)-Malate + NADP+ <=> Pyruvate + CO2 + NADPH + H+ (R00216, EC 1.1.1.40). Catalysed by malate dehydrogenase (oxaloacetate-decarboxylating)(NADP+): FIV45_06590, FIV45_13620.
(2) Pyruvate <=> Phosphoenolpyruvate. ATP + Pyruvate + Orthophosphate <=> AMP + Phosphoenolpyruvate + Diphosphate (R00206, EC 2.7.9.1). Catalysed by pyruvate, orthophosphate dikinase: FIV45_06090.

## Further reactions
  Pyruvate <=> Phosphoenolpyruvate. ATP + Pyruvate + H2O <=> AMP + Phosphoenolpyruvate + Orthophosphate (R00199, EC 2.7.9.2). Catalysed by pyruvate, water dikinase: ppsA (FIV45_05375).
  Phosphoenolpyruvate => Pyruvate. ATP + Pyruvate <=> ADP + Phosphoenolpyruvate (R00200, EC 2.7.1.40). Catalysed by pyruvate kinase: pyk (FIV45_07605).
  Acetyl phosphate => Acetate. Acetyl phosphate + H2O <=> Acetate + Orthophosphate (R00317, EC 3.6.1.7). Catalysed by acylphosphatase: FIV45_07865.
  Acetate <=> Acetyl adenylate. ATP + Acetate <=> Diphosphate + Acetyl adenylate (R00316, EC 6.2.1.1). Catalysed by acetyl-CoA synthetase: acs (FIV45_11540).
  Acetyl adenylate <=> Acetyl-CoA. Acetyl adenylate + CoA <=> AMP + Acetyl-CoA (R00236, EC 6.2.1.1). Catalysed by acetyl-CoA synthetase: acs.
  Acetyl-CoA => Acetoacetyl-CoA. 2 Acetyl-CoA <=> CoA + Acetoacetyl-CoA (R00238, EC 2.3.1.9). Catalysed by acetyl-CoA C-acetyltransferase: FIV45_02735, FIV45_03895, FIV45_05540, FIV45_10460, FIV45_10465, FIV45_12435, FIV45_15510.
  Acetyl-CoA => (S)-Malate. (S)-Malate + CoA <=> Acetyl-CoA + H2O + Glyoxylate (R00472, EC 2.3.3.9). Catalysed by malate synthase: FIV45_11165.
  Acetyl-CoA => Malonyl-CoA. ATP + Acetyl-CoA + HCO3- <=> ADP + Orthophosphate + Malonyl-CoA (R00742, EC 6.4.1.2). Catalysed by acetyl-CoA carboxylase, biotin carboxylase subunit: accC (FIV45_09405); acetyl-CoA carboxylase carboxyl transferase subunit alpha: FIV45_17860; acetyl-CoA carboxylase carboxyl transferase subunit beta: FIV45_01010; acetyl-CoA carboxylase biotin carboxyl carrier protein: accB (FIV45_09400).
  Acetyl-CoA => alpha-Isopropylmalate. alpha-Isopropylmalate + CoA <=> Acetyl-CoA + 3-Methyl-2-oxobutanoic acid + H2O (R01213, EC 2.3.3.13). Catalysed by 2-isopropylmalate synthase: FIV45_04760.
  (R)-Lactate => Pyruvate. (R)-Lactate + 2 Ferricytochrome c <=> Pyruvate + 2 Ferrocytochrome c + 2 H+ (R00197, EC 1.1.2.4). Catalysed by D-lactate dehydrogenase (cytochrome): FIV45_16490.
  (R)-Lactate <=> Pyruvate. (R)-Lactate + NAD+ <=> Pyruvate + NADH + H+ (R00704, EC 1.1.1.28). Catalysed by D-lactate dehydrogenase: FIV45_14375.
  Phosphoenolpyruvate => Pyruvate. Nucleoside triphosphate + Pyruvate <=> NDP + Phosphoenolpyruvate (R02320, EC 2.7.1.40). Catalysed by pyruvate kinase: pyk.
  Oxaloacetate <=> Phosphoenolpyruvate. GTP + Oxaloacetate <=> GDP + Phosphoenolpyruvate + CO2 (R00431, EC 4.1.1.32). Catalysed by phosphoenolpyruvate carboxykinase (GTP): FIV45_14050.
  Oxaloacetate <=> Phosphoenolpyruvate. ITP + Oxaloacetate <=> IDP + Phosphoenolpyruvate + CO2 (R00726, EC 4.1.1.32). Catalysed by phosphoenolpyruvate carboxykinase (GTP): FIV45_14050.
  (S)-Malate <=> Fumarate. (S)-Malate <=> Fumarate + H2O (R01082, EC 4.2.1.2). Catalysed by fumarate hydratase, class I: FIV45_01570; fumarate hydratase, class II: fumC (FIV45_07390).
  Acetaldehyde <=> Acetate. Acetaldehyde + NAD+ + H2O <=> Acetate + NADH + H+ (R00710, EC 1.2.1.3). Catalysed by aldehyde dehydrogenase (NAD+): FIV45_04120.
  Ethanol <=> Acetaldehyde. Ethanol + NAD+ <=> Acetaldehyde + NADH + H+ (R00754, EC 1.1.1.1). Catalysed by S-(hydroxymethyl)glutathione dehydrogenase / alcohol dehydrogenase: FIV45_14110; alcohol dehydrogenase, propanol-preferring: FIV45_05355.
  (R)-S-Lactoylglutathione => (R)-Lactate. (R)-S-Lactoylglutathione + H2O <=> Glutathione + (R)-Lactate (R01736, EC 3.1.2.6). Catalysed by hydroxyacylglutathione hydrolase: FIV45_02000, FIV45_14840.
  (R)-Lactaldehyde <=> Methylglyoxal. (R)-Lactaldehyde + NAD+ <=> Methylglyoxal + NADH + H+ (R02527, EC 1.1.1.79). Catalysed by glyoxylate/hydroxypyruvate reductase: FIV45_07685.
  (R)-S-Lactoylglutathione <=> Methylglyoxal. (R)-S-Lactoylglutathione <=> Glutathione + Methylglyoxal (R02530, EC 4.4.1.5). Catalysed by lactoylglutathione lyase: FIV45_02910, gloA (FIV45_10735).

## Other genes on the map
  FIV45_15970: alpha-hydroxy-acid oxidizing protein [K29125; EC 1.1.5.15]

This pathway is Pyruvate metabolism - Paremcibacter congregatus.
KEGG pathway ecog00620
Class: Metabolism > Carbohydrate metabolism

## Modules complete in this genome
  CAM (Crassulacean acid metabolism), dark (M00168)
  Pyruvate oxidation, pyruvate => acetyl-CoA (M00307)
  CAM (Crassulacean acid metabolism), light (M00169)
